Cell wall organisation > pectin > rhamnogalacturonan II > biosynthesis > 2-keto-3-deoxymanno-octulosonic acid (KDO) biosynthesis > KDO-8-phosphate synthase
Physcomitrium patens, MapMan bin assignment (MapMan store resource 542)

Identifier: 21.3.3.1.2.2
Parent bin: Cell wall organisation > pectin > rhamnogalacturonan II > biosynthesis > 2-keto-3-deoxymanno-octulosonic acid (KDO) biosynthesis

Genes assigned to this bin (1):
- pp3c22_7420v3.1
